Organism: Agrobacterium oryzihabitans. Proteins placed by automatic annotation (unreviewed entries).

Member: anhydro-N-acetylmuramic acid kinase (EC 2.7.1.170). Genes: anmK (G3A56_00925, A0A7L5BD20)
  1,6-anhydro-N-acetyl-beta-muramate + ATP + H2O = N-acetyl-D-muramate 6-phosphate + ADP + H(+) [RHEA:24952]
Member: N-acetylmuramic acid 6-phosphate etherase (EC 4.2.1.126). Genes: murQ (G3A56_27160, A0A7L5BS12)
  N-acetyl-D-muramate 6-phosphate + H2O = N-acetyl-D-glucosamine 6-phosphate + (R)-lactate [RHEA:26410]

Pathway: 1,6-anhydro-N-acetylmuramate degradation (amino-sugar metabolism) in Agrobacterium oryzihabitans.
